Organism: Acetivibrio saccincola. Proteins placed by automatic annotation (unreviewed entries).

Sub-pathway: adenosylcobalamin from cob(II)yrinate a,c-diamide
Step 5 of 7: adenosylcobinamide-phosphate guanylyltransferase (EC 2.7.7.62); adenosylcobinamide kinase (EC 2.7.1.156). Genes: cobU (HVS_12380, A0A2K9E4M6)
  adenosylcob(III)inamide phosphate + GTP + H(+) = adenosylcob(III)inamide-GDP + diphosphate [RHEA:22712]
  adenosylcob(III)inamide + ATP = adenosylcob(III)inamide phosphate + ADP + H(+) [RHEA:15769]
  adenosylcob(III)inamide + GTP = adenosylcob(III)inamide phosphate + GDP + H(+) [RHEA:15765]
Step 7 of 7: adenosylcobinamide-GDP ribazoletransferase (EC 2.7.8.26). Genes: cobS (HVS_12375, A0A2K9E7B6)
  alpha-ribazole 5'-phosphate + adenosylcob(III)inamide-GDP = adenosylcob(III)alamin 5'-phosphate + GMP + H(+) [RHEA:23560]
  alpha-ribazole + adenosylcob(III)inamide-GDP = adenosylcob(III)alamin + GMP + H(+) [RHEA:16049]

Not placed at a step:
Other members. Genes: cobD (HVS_12385, A0A2K9ES28)

Pathway: adenosylcobalamin biosynthesis (cofactor biosynthesis) in Acetivibrio saccincola.
